# Amino acid metabolism > biosynthesis > glutamate family > histidine > imidazoleglycerol-phosphate synthase

Organism: Dioscorea dumetorum
Source: MapMan bin assignment (PLAZA 5.0)

Genes assigned to this bin (2):
- DDU616G0002
- DDU743G0033

Identifier: 4.1.1.2.5
Parent bin: Amino acid metabolism > biosynthesis > glutamate family > histidine
